Mevalonate pathway

Organism: Ficus carica
Source: Plant Reactome R-FCR-1119615; GO: isoprenoid biosynthetic process (GO:0008299)

Inferred computationally, by protein orthology, from the curated rice pathway; names of forms and residue numbers follow that pathway's proteins.

Parent pathway: Secondary metabolism

Steps, following the curated links (steps without a link are placed after those that make their inputs):

Step 1. Acetyl-CoA C-acetyltransferase
Reaction: 2 Ac-CoA -> ACA-CoA + CoA-SH
Takes place in: cytosol
Catalysed by: Homologues of acetyl-CoA acetyltransferase (LOC_OS09G07830.1), acetyl-CoA C-acetyltransferase activity (EC 2.3.1.9)
Where:
  Ac-CoA = acetyl-CoA(4-)
  ACA-CoA = acetoacetyl-CoA(4-)
  CoA-SH = coenzyme A(4-)
  Homologues of acetyl-CoA acetyltransferase (LOC_OS09G07830.1) = any of FCD_00014164, FCD_00005838, FCD_00002887
Leads to: step 2

Step 2. Hydroxymethylglutaryl-CoA synthase
Reaction: ACA-CoA + Ac-CoA + H2O -> bHMG-CoA + CoA-SH
Takes place in: cytosol
Catalysed by: FCD_00006817, hydroxymethylglutaryl-CoA synthase activity (EC 2.3.3.10)
Where:
  bHMG-CoA = (3S)-3-hydroxy-3-methylglutaryl-CoA(5-)
Leads to: step 3

Step 3. Hydroxymethylglutaryl-CoA reductase (NADPH)
Reaction: bHMG-CoA + 2 NADPH -> CoA-SH + 2 NADP+ + (R)-mevalonate
Takes place in: cytosol
Catalysed by: Homologues of 3-hydroxy-3-methylglutaryl-coenzyme A reductase (LOC_OS08G40180.1), hydroxymethylglutaryl-CoA reductase (NADPH) activity (EC 1.1.1.34)
Where:
  (R)-mevalonate = mevalonic acid
  Homologues of 3-hydroxy-3-methylglutaryl-coenzyme A reductase (LOC_OS08G40180.1) = any of FCD_00000112, FCD_00004210
Leads to: step 4

Step 4. mevalonate kinase
Reaction: (R)-mevalonate + ATP -> MVA5P + ADP
Takes place in: cytosol
Catalysed by: FCD_00021568, mevalonate kinase activity (EC 2.7.1.36)
Where:
  MVA5P = (R)-5-phosphonatomevalonate(3-)

Step 5. diphosphomevalonate decarboxylase
Reaction: MVA5PP + ATP -> Pi + CO2 + ADP + IPPP
Takes place in: cytosol
Catalysed by: Homologues of GHMP kinases ATP-binding protein (LOC_OS02G01920.1), diphosphomevalonate decarboxylase activity (EC 4.1.1.33)
Where:
  MVA5PP = (R)-5-diphosphonatomevalonate(4-)
  IPPP = isopentenyl diphosphate(3-)
  Homologues of GHMP kinases ATP-binding protein (LOC_OS02G01920.1) = any of FCD_00023609, FCD_00022227
Leads on, in another pathway, to: Isopentenyl-diphosphate delta-isomerase (in Methylerythritol phosphate pathway)

Step 6. isopentenyl-diphosphate delta-isomerase
Reaction: IPPP -> DMAPP
Takes place in: plastid stroma
Catalysed by: FCD_00017925, isopentenyl-diphosphate delta-isomerase activity (EC 5.3.3.2)
Where:
  DMAPP = prenyl diphosphate
Follows, from another pathway: 1-hydroxy-2-methyl-2-(E)-butenyl 4-diphosphate+NAD(P)H+H+->delta3-isopentenyl-PP+NAD(P)++H2O (in Methylerythritol phosphate pathway)

Members (10): FCD_00000112, FCD_00002887, FCD_00004210, FCD_00005838, FCD_00006817, FCD_00014164, FCD_00017925, FCD_00021568, FCD_00022227, FCD_00023609